Pathway: Base excision repair - Nitrosococcus oceani
KEGG pathway noc03410
Organism: Nitrosococcus oceani (Prokaryotes > Bacteria > other Gammaproteobacteria > Nitrosococcus)
Projected from a reference pathway through KEGG orthologs, so not all of it need apply to this organism.
Class: Genetic Information Processing > Replication and repair

Genes:
- Noc_1169: DNA-(apurinic or apyrimidinic site) lyase [K10773; EC 3.2.2.-, 4.2.99.18]
- Noc_2267: A/G-specific DNA-adenine glycosylase [K03575; EC 3.2.2.31]
- Noc_0079: DNA-3-methyladenine glycosylase II [K03652; EC 3.2.2.21]
- Noc_2648: DNA-(apurinic or apyrimidinic site) lyase / Formamidopyrimidine-DNA glycosylase [K10563; EC 3.2.2.23, 4.2.99.18]
- Noc_2515: Phage SPO1 DNA polymerase-related protein [K21929; EC 3.2.2.27]
- Noc_1085: Phage SPO1 DNA polymerase-related protein [K21929; EC 3.2.2.27]
- Noc_0209: Exodeoxyribonuclease III [K01142; EC 3.1.11.2]
- Noc_0554: DNA polymerase A [K02335; EC 2.7.7.7]
- Noc_1189: exonuclease RecJ [K07462; EC 3.1.-.-]
- Noc_1693: DNA ligase (NAD+) [K01972; EC 6.5.1.2]
